Protoheme biosynthesis in Vigna unguiculata

Class: Porphyrin-containing compound metabolism. Proteins placed by automatic annotation (unreviewed entries).

Sub-pathway: protoheme from protoporphyrin-IX
Step 1 of 1: protoporphyrin ferrochelatase (EC 4.98.1.1). Genes: DEO72_LG2g5265 (A0A4D6L8Q1), DEO72_LG3g1698 (A0A4D6LG62), DEO72_LG5g398 (A0A4D6LWG3), DEO72_LG11g2079 (A0A4D6NQ60)
  heme b + 2 H(+) = protoporphyrin IX + Fe(2+) [RHEA:22584]
